A KEGG organism pathway
Organism: Bifidobacterium pullorum subsp. gallinarum (Prokaryotes > Bacteria > Actinomycetota > Bifidobacterium)
Projected from a reference pathway through KEGG orthologs, so not all of it need apply to this organism.

Reaction sequence 1 (genes listed for only part of it)
(1) Triacylglycerol => 1,2-Diacyl-sn-glycerol. Triacylglycerol + H2O <=> 1,2-Diacyl-sn-glycerol + Fatty acid (R02250, EC 3.1.1.3). Catalysed by triacylglycerol lipase: ESN35_01105.
(2) 1,2-Diacyl-sn-glycerol => 1-Acylglycerol. 1,2-Diacyl-sn-glycerol + H2O <=> 1-Acylglycerol + Fatty acid (R02687, EC 3.1.1.3). Catalysed by triacylglycerol lipase: ESN35_01105.
(3) 1-Acylglycerol => Glycerol. Reaction R01351. No gene is listed for this step.

Further reactions
- 1-Acyl-sn-glycerol 3-phosphate => Phosphatidate. Phosphatidate + CoA <=> 1-Acyl-sn-glycerol 3-phosphate + Acyl-CoA (R02241, EC 2.3.1.51). Catalysed by 1-acyl-sn-glycerol-3-phosphate acyltransferase: ESN35_03865.
- sn-Glycerol 3-phosphate => Glycerol. sn-Glycerol 3-phosphate + H2O <=> Glycerol + Orthophosphate (R00841, EC 3.1.3.21). Catalysed by glycerol-1-phosphatase: ESN35_06920.
- Digalactosyl-diacylglycerol => 1,2-Diacyl-3-beta-D-galactosyl-sn-glycerol. Digalactosyl-diacylglycerol + H2O <=> 1,2-Diacyl-3-beta-D-galactosyl-sn-glycerol + D-Galactose (R04470, EC 3.2.1.22). Catalysed by alpha-galactosidase: ESN35_00135, ESN35_00530, ESN35_10075.
- D-Glyceraldehyde <=> D-Glycerate. D-Glyceraldehyde + NAD+ + H2O <=> D-Glycerate + NADH + H+ (R01752, EC 1.2.1.3). Catalysed by aldehyde dehydrogenase (NAD+): ESN35_07795.
- D-Glycerate => 2-Phospho-D-glycerate. D-Glycerate + ATP <=> 2-Phospho-D-glycerate + ADP (R08572, EC 2.7.1.165). Catalysed by glycerate 2-kinase: ESN35_07235.

Name of this pathway: Glycerolipid metabolism - Bifidobacterium pullorum subsp. gallinarum
KEGG pathway bgx00561
Class: Metabolism > Lipid metabolism
